Nucleotide Metabolism in Corynebacterium sphenisci DSM 44792
Subsystem of EMBL GEMs Corynebacterium sphenisci DSM 44792, a genome-scale metabolic model of Corynebacterium sphenisci DSM 44792. It holds 3 reactions and 3 genes.
The model file names no subsystems; reactions are grouped by the subsystem or pathway that their identifiers have in BiGG, VMH, KEGG or MetaCyc, so a group may be only a fragment of its pathway.

- AMP + Inorganic triphosphate <-> ADP + Diphosphate in the cytosol. Adenylate kinase (Inorganic triphosphate) (EC 2.7.4.3), encoded by WP_075691221.1.
- ATP + Ammonium + UTP -> ADP + CTP + 2 H+ + Phosphate in the cytosol. CTP synthase  NH3 (EC 6.3.4.2), encoded by WP_084210294.1.
- H+ + H2O + 5-Methylcytosine <-> Ammonium + Thymine in the cytosol. 5-Methylcytosine aminohydrolase (EC 3.5.4.1), encoded by WP_075691015.1.